Tetrahydrofolate biosynthesis in Chromohalobacter beijerinckii

Class: Cofactor biosynthesis. Proteins placed by automatic annotation (unreviewed entries).

Sub-pathway: 2-amino-4-hydroxy-6-hydroxymethyl-7,8-dihydropteridine diphosphate from 7,8-dihydroneopterin triphosphate
Step 3 of 4: dihydroneopterin aldolase (EC 4.1.2.25); 7,8-dihydroneopterin epimerase (EC 5.1.99.8). Genes: BTW10_15340 (A0A1Q8T994)
  7,8-dihydroneopterin = 6-hydroxymethyl-7,8-dihydropterin + glycolaldehyde [RHEA:10540]
  7,8-dihydroneopterin = 7,8-dihydromonapterin [RHEA:45328]

Sub-pathway: 7,8-dihydrofolate from 2-amino-4-hydroxy-6-hydroxymethyl-7,8-dihydropteridine diphosphate and 4-aminobenzoate
Step 1 of 2: dihydropteroate synthase (EC 2.5.1.15). Genes: BTW10_12565 (A0A1Q8TAU1)
  (7,8-dihydropterin-6-yl)methyl diphosphate + 4-aminobenzoate = 7,8-dihydropteroate + diphosphate [RHEA:19949]
Step 2 of 2: tetrahydrofolate synthase (EC 6.3.2.17); dihydrofolate synthase (EC 6.3.2.12). Genes: BTW10_01115 (A0A1Q8TH63)
  (6S)-5,6,7,8-tetrahydrofolyl-(gamma-L-Glu)(n) + L-glutamate + ATP = (6S)-5,6,7,8-tetrahydrofolyl-(gamma-L-Glu)(n+1) + ADP + phosphate + H(+) [RHEA:10580]
  7,8-dihydropteroate + L-glutamate + ATP = 7,8-dihydrofolate + ADP + phosphate + H(+) [RHEA:23584]
  10-formyltetrahydrofolyl-(gamma-L-Glu)(n) + L-glutamate + ATP = 10-formyltetrahydrofolyl-(gamma-L-Glu)(n+1) + ADP + phosphate + H(+) [RHEA:51904]
  (6R)-5,10-methylenetetrahydrofolyl-(gamma-L-Glu)(n) + L-glutamate + ATP = (6R)-5,10-methylenetetrahydrofolyl-(gamma-L-Glu)(n+1) + ADP + phosphate + H(+) [RHEA:51912]

Sub-pathway: 5,6,7,8-tetrahydrofolate from 7,8-dihydrofolate
Step 1 of 1: dihydrofolate reductase (EC 1.5.1.3). Genes: BTW10_08105 (A0A1Q8TD37)
  (6S)-5,6,7,8-tetrahydrofolate + NADP(+) = 7,8-dihydrofolate + NADPH + H(+) [RHEA:15009]

Not placed at a step:
Other members. Genes: BTW10_15345 (A0A1Q8T9A1), BTW10_09290 (A0A1Q8TCT8)
